# Benzoate degradation - Mycobacterium branderi
KEGG pathway mbrd00362
Organism: Mycobacterium branderi (Prokaryotes > Bacteria > Actinomycetota > Mycobacterium)
Derived from the reference map by orthology, which does not show that the pathway is active here.
Class: Metabolism > Xenobiotics biodegradation and metabolism

Reactions
- 2-Hydroxycyclohexane-1-carbonyl-CoA => 2-Oxocyclohexane-1-carbonyl-CoA. 2-Hydroxycyclohexane-1-carbonyl-CoA + NAD+ <=> 2-Oxocyclohexane-1-carbonyl-CoA + NADH + H+ (R05582, EC 1.1.1.-). Catalysed by 2-hydroxycyclohexanecarboxyl-CoA dehydrogenase: badH (MBRA_50910), MBRA_55670, MBRA_10870, MBRA_15690, fabG_2 (MBRA_20620).
- 2-Oxo-2,3-dihydrofuran-5-acetate => 3-Oxoadipate. 2-Oxo-2,3-dihydrofuran-5-acetate + H2O <=> 3-Oxoadipate (R02991, EC 3.1.1.24). Catalysed by 3-oxoadipate enol-lactonase: MBRA_54240; 3-oxoadipate enol-lactonase / 4-carboxymuconolactone decarboxylase: MBRA_44360.
- Cyclohexane-1-carboxylate => trans-4-Hydroxycyclohexanecarboxylate. Cyclohexane-1-carboxylate + 2 Reduced ferredoxin + Oxygen + 2 H+ <=> trans-4-Hydroxycyclohexanecarboxylate + 2 Oxidized ferredoxin + H2O (R13327, EC 1.14.15.40). Catalysed by 3-phenylpropionate/trans-cinnamate dioxygenase ferredoxin reductase component: MBRA_39180, MBRA_02210; ferredoxin, 2Fe-2S: MBRA_02220.
- Catechol => 2-Hydroxymuconate semialdehyde. Catechol + Oxygen <=> 2-Hydroxymuconate semialdehyde (R00816, EC 1.13.11.2). Catalysed by catechol 2,3-dioxygenase: MBRA_02300.
- 2-Hydroxy-2,4-pentadienoate => 4-Hydroxy-2-oxopentanoate. 2-Hydroxy-2,4-pentadienoate + H2O <=> 4-Hydroxy-2-oxopentanoate (R02601, EC 4.2.1.80). Catalysed by 2-keto-4-pentenoate hydratase: MBRA_01280, MBRA_20370, MBRA_21140.
- 4-Hydroxy-2-oxopentanoate => Acetaldehyde + Pyruvate. Acetaldehyde + Pyruvate <=> 4-Hydroxy-2-oxopentanoate (R00750, EC 4.1.3.39). Catalysed by 4-hydroxy 2-oxovalerate aldolase: mhpE (MBRA_01260), MBRA_20390.
- Acetaldehyde <=> Acetyl-CoA. Acetaldehyde + CoA + NAD+ <=> Acetyl-CoA + NADH + H+ (R00228, EC 1.2.1.10). Catalysed by acetaldehyde dehydrogenase: MBRA_01270, mhpF (MBRA_20380).
- 3-Oxoadipyl-CoA => Succinyl-CoA + Acetyl-CoA. Succinyl-CoA + Acetyl-CoA <=> CoA + 3-Oxoadipyl-CoA (R00829, EC 2.3.1.16). Catalysed by acetyl-CoA acyltransferase: ltp1 (MBRA_46260), MBRA_23600, MBRA_27900, atoB_1 (MBRA_22930), MBRA_46240.
- 3,4-Dihydroxybenzoate => 3-Carboxy-cis,cis-muconate. 3,4-Dihydroxybenzoate + Oxygen <=> 3-Carboxy-cis,cis-muconate (R01631, EC 1.13.11.3). Catalysed by protocatechuate 3,4-dioxygenase, alpha subunit: pcaG (MBRA_44380); protocatechuate 3,4-dioxygenase, beta subunit: pcaH (MBRA_44390).
- 3-Carboxy-cis,cis-muconate => 2-Carboxy-2,5-dihydro-5-oxofuran-2-acetate. 2-Carboxy-2,5-dihydro-5-oxofuran-2-acetate <=> 3-Carboxy-cis,cis-muconate (R03307, EC 5.5.1.2). Catalysed by 3-carboxy-cis,cis-muconate cycloisomerase: pcaB (MBRA_44370).
- 2-Carboxy-2,5-dihydro-5-oxofuran-2-acetate <=> 2-Oxo-2,3-dihydrofuran-5-acetate. 2-Carboxy-2,5-dihydro-5-oxofuran-2-acetate <=> 2-Oxo-2,3-dihydrofuran-5-acetate + CO2 (R03470, EC 4.1.1.44). Catalysed by 4-carboxymuconolactone decarboxylase: MBRA_55680, pcaC_1 (MBRA_01380), pcaC_2 (MBRA_21670), MBRA_23540; 3-oxoadipate enol-lactonase / 4-carboxymuconolactone decarboxylase: MBRA_44360.
- 3-Hydroxypimeloyl-CoA => 3-Oxopimeloyl-CoA. 3-Hydroxypimeloyl-CoA + NAD+ <=> 3-Oxopimeloyl-CoA + NADH + H+ (R05305, EC 1.1.1.35). Catalysed by 3-hydroxyacyl-CoA dehydrogenase / enoyl-CoA hydratase / 3-hydroxybutyryl-CoA epimerase: fadB (MBRA_24210).
- 3-Oxopimeloyl-CoA => Glutaryl-CoA. 3-Oxopimeloyl-CoA + CoA <=> Glutaryl-CoA + Acetyl-CoA (R05586, EC 2.3.1.16). Catalysed by acetyl-CoA acyltransferase: ltp1, MBRA_23600, MBRA_27900, atoB_1, MBRA_46240.
- Glutaryl-CoA => Crotonoyl-CoA. Glutaryl-CoA + Electron-transferring flavoprotein <=> Crotonoyl-CoA + Reduced electron-transferring flavoprotein + CO2 (R02488, EC 1.3.8.6). Catalysed by glutaryl-CoA dehydrogenase: fadE7 (MBRA_10880).
- Crotonoyl-CoA => (S)-3-Hydroxybutanoyl-CoA. (S)-3-Hydroxybutanoyl-CoA <=> Crotonoyl-CoA + H2O (R03026, EC 4.2.1.17). Catalysed by enoyl-CoA hydratase: echA8 (MBRA_26990), echA14 (MBRA_33210), echA12 (MBRA_42420), echA17 (MBRA_49030); 3-hydroxyacyl-CoA dehydrogenase / enoyl-CoA hydratase / 3-hydroxybutyryl-CoA epimerase: fadB.
- (S)-3-Hydroxybutanoyl-CoA => Acetoacetyl-CoA. (S)-3-Hydroxybutanoyl-CoA + NADP+ <=> Acetoacetyl-CoA + NADPH + H+ (R01976, EC 1.1.1.157). Catalysed by 3-hydroxybutyryl-CoA dehydrogenase: fadB2 (MBRA_09360).
- Acetoacetyl-CoA => Acetyl-CoA. 2 Acetyl-CoA <=> CoA + Acetoacetyl-CoA (R00238, EC 2.3.1.16, 2.3.1.9). Catalysed by acetyl-CoA C-acetyltransferase: atoB_1, fadA4 (MBRA_31070), MBRA_31440, MBRA_39200, atoB_2 (MBRA_51020), MBRA_56700, atoB_3 (MBRA_57600), MBRA_57730, MBRA_57960, fadA2 (MBRA_12290), MBRA_20130, MBRA_20270, ltp3 (MBRA_20500), MBRA_21740, fadA (MBRA_24200), MBRA_24940, MBRA_24950, MBRA_25530, fadA3 (MBRA_27020), MBRA_31730; acetyl-CoA acyltransferase: ltp1, MBRA_23600, MBRA_27900, atoB_1, MBRA_46240.
- 3-Sulfocatechol => 2-Hydroxymuconate. 3-Sulfocatechol + Oxygen + H2O <=> 2-Hydroxymuconate + Sulfite (R07795, EC 1.13.11.2). Catalysed by catechol 2,3-dioxygenase: MBRA_02300.
